L-leucine degradation in Tauraco erythrolophus

Class: Amino-acid degradation. Proteins placed by automatic annotation (unreviewed entries).

Sub-pathway: (S)-3-hydroxy-3-methylglutaryl-CoA from 3-isovaleryl-CoA
Step 1 of 3: isovaleryl-CoA dehydrogenase (EC 1.3.8.4); short-chain acyl-CoA dehydrogenase (EC 1.3.8.1). Genes: N340_05113 (A0A093D489)
  3-methylbutanoyl-CoA + oxidized [electron-transfer flavoprotein] + H(+) = 3-methylbut-2-enoyl-CoA + reduced [electron-transfer flavoprotein] [RHEA:12276]
  hexanoyl-CoA + oxidized [electron-transfer flavoprotein] + H(+) = (2E)-hexenoyl-CoA + reduced [electron-transfer flavoprotein] [RHEA:43464]
  butanoyl-CoA + oxidized [electron-transfer flavoprotein] + H(+) = (2E)-butenoyl-CoA + reduced [electron-transfer flavoprotein] [RHEA:24004]
  pentanoyl-CoA + oxidized [electron-transfer flavoprotein] + H(+) = (2E)-pentenoyl-CoA + reduced [electron-transfer flavoprotein] [RHEA:43456]
Step 2 of 3: methylcrotonoyl-CoA carboxylase (EC 6.4.1.4). Genes: N340_10314 (A0A093CNP9), N340_04195 (A0A093CWZ0)
  3-methylbut-2-enoyl-CoA + hydrogencarbonate + ATP = 3-methyl-(2E)-glutaconyl-CoA + ADP + phosphate + H(+) [RHEA:13589]
